# Secondary metabolism > terpenoids > cycloartenol biosynthesis > squalene epoxidase

Organism: Solanum lycopersicum
Source: MapMan bin assignment (MapMan store resource 539)

Genes assigned to this bin (4):
- BC2.1 (squalene monooxigenase 2)
- bc2.1
- Solyc02g063527
- SQO1 (squalene monooxygenase)

Identifier: 9.1.5.2
Parent bin: Secondary metabolism > terpenoids > cycloartenol biosynthesis
